Organism: Rhizobium vallis. Proteins placed by automatic annotation (unreviewed entries).

Sub-pathway: GMP from XMP (L-Gln route)
Step 1 of 1: GMP synthase (glutamine-hydrolyzing) (EC 6.3.5.2). Genes: guaA (EFQ99_04095, A0A3S0SET8)
  XMP + L-glutamine + ATP + H2O = GMP + L-glutamate + AMP + diphosphate + 2 H(+) [RHEA:11680]

Pathway: GMP biosynthesis (purine metabolism) in Rhizobium vallis.
